# Sulfur metabolism - Arcobacter nitrofigilis
KEGG pathway ant00920
Organism: Arcobacter nitrofigilis (Prokaryotes > Bacteria > Campylobacterota > Arcobacter)
Genes are placed on KEGG's reference pathway by orthology. The organism may not use every step.
Class: Metabolism > Energy metabolism

[Assimilatory sulfate reduction, sulfate => H2S (module M00176, complete in this genome)]
Step 1: Sulfate <=> Adenylyl sulfate. ATP + Sulfate <=> Diphosphate + Adenylyl sulfate (R00529, EC 2.7.7.4). Catalysed by sulfate adenylyltransferase subunit 1: Arnit_3091; sulfate adenylyltransferase subunit 2: Arnit_3090; sulfate adenylyltransferase: Arnit_2933.
Step 2: Adenylyl sulfate => 3'-Phosphoadenylyl sulfate. ATP + Adenylyl sulfate <=> ADP + 3'-Phosphoadenylyl sulfate (R00509, EC 2.7.1.25). Catalysed by adenylylsulfate kinase: Arnit_2077, Arnit_2932.
Step 3: 3'-Phosphoadenylyl sulfate => Sulfite. Thioredoxin + 3'-Phosphoadenylyl sulfate <=> Thioredoxin disulfide + Sulfite + Adenosine 3',5'-bisphosphate (R02021, EC 1.8.4.8). Catalysed by phosphoadenosine phosphosulfate reductase: Arnit_3089.
Step 4: Sulfite <=> Hydrogen sulfide. Hydrogen sulfide + 6 Oxidized ferredoxin + 3 H2O <=> Sulfite + 6 Reduced ferredoxin + 6 H+ (R00859, EC 1.8.7.1). Catalysed by sulfite reductase (ferredoxin): Arnit_3092.

[Cysteine biosynthesis, serine => cysteine (module M00021, complete in this genome)]
Step 1: L-Serine => O-Acetyl-L-serine. L-Serine + Acetyl-CoA <=> O-Acetyl-L-serine + CoA (R00586, EC 2.3.1.30). Catalysed by serine O-acetyltransferase: Arnit_1969.
Step 2: O-Acetyl-L-serine + Hydrogen sulfide => L-Cysteine. O-Acetyl-L-serine + Hydrogen sulfide <=> L-Cysteine + Acetate (R00897, EC 2.5.1.47). Catalysed by cysteine synthase: Arnit_3087.

[Further reactions]
Thiosulfate => Tetrathionate. 2 Thiosulfate + 2 Ferricytochrome c <=> Tetrathionate + 2 Ferrocytochrome c (R00029, EC 1.8.2.2). Catalysed by thiosulfate dehydrogenase: Arnit_2099.
Thiosulfate => Sulfate. Thiosulfate + 5 H2O + 8 Ferricytochrome c <=> 2 Sulfate + 8 Ferrocytochrome c + 10 H+ (R10151). Catalysed by L-cysteine S-thiosulfotransferase: Arnit_1813; L-cysteine S-thiosulfotransferase: Arnit_1816; S-sulfosulfanyl-L-cysteine sulfohydrolase: Arnit_1810; sulfane dehydrogenase subunit SoxC: Arnit_1818; sulfur-oxidizing protein SoxY: Arnit_1815, Arnit_2808; sulfur-oxidizing protein SoxZ: Arnit_1814; S-disulfanyl-L-cysteine oxidoreductase SoxD: Arnit_1817.
S,S-Dimethyl-beta-propiothetin <=> Dimethyl sulfide + Acrylic acid (R02574, EC 4.4.1.3). Catalysed by dimethylpropiothetin dethiomethylase: Arnit_0113, Arnit_2767.
3'-Phosphoadenylyl sulfate => Adenylyl sulfate. 3'-Phosphoadenylyl sulfate + H2O <=> Adenylyl sulfate + Orthophosphate (R00508, EC 3.1.3.7). Catalysed by 3'(2'), 5'-bisphosphate nucleotidase: Arnit_0933, Arnit_2935; bifunctional oligoribonuclease and PAP phosphatase NrnA: Arnit_0474.
O-Succinyl-L-homoserine + Hydrogen sulfide => Succinate + L-Homocysteine. O-Succinyl-L-homoserine + Hydrogen sulfide <=> L-Homocysteine + Succinate (R01288, EC 2.5.1.48). Catalysed by cystathionine gamma-synthase: Arnit_0251.
Hydrogen sulfide => Polysulfide. n Hydrogen sulfide + n Quinone <=> Polysulfide + n Hydroquinone (R10152, EC 1.8.5.4). Catalysed by sulfide:quinone oxidoreductase: Arnit_0805, Arnit_2393.
Thiosulfate => Sulfite. Thiosulfate + Cyanide ion <=> Sulfite + Thiocyanate (R01931, EC 2.8.1.1). Catalysed by thiosulfate sulfurtransferase: Arnit_2032, Arnit_2401.
Tetrathionate => Thiosulfate. Tetrathionate + 2 e- <=> 2 Thiosulfate (R10150). Catalysed by tetrathionate reductase subunit A: Arnit_2004; tetrathionate reductase subunit B: Arnit_2006; tetrathionate reductase subunit C: Arnit_2005.
Acrylic acid <=> Propanoate (R13556, EC 1.3.-.-). Catalysed by acrylate reductase flavoprotein subunit: Arnit_2770.
L-Homoserine => O-Succinyl-L-homoserine. Succinyl-CoA + L-Homoserine <=> CoA + O-Succinyl-L-homoserine (R01777, EC 2.3.1.46). Catalysed by homoserine O-acetyltransferase/O-succinyltransferase: Arnit_1471; homoserine O-succinyltransferase/O-acetyltransferase: Arnit_0815.

[Modules complete in this genome]
Cysteine biosynthesis, serine => cysteine (M00021)
Assimilatory sulfate reduction, sulfate => H2S (M00176)
Sulfur oxidation, SOX system, thiosulfate => sulfate (M00595)
